Protein biosynthesis > cytosolic ribosome > small subunit (SSU) > SSU proteome
Ostreococcus lucimarinus, MapMan bin assignment (Mercator4 X4, Ensembl Plants 39)

Identifier: 17.1.2.1
Parent bin: Protein biosynthesis > cytosolic ribosome > small subunit (SSU)
Child terms with annotated genes: Protein biosynthesis > cytosolic ribosome > small subunit (SSU) > SSU proteome > RPSa component (1); Protein biosynthesis > cytosolic ribosome > small subunit (SSU) > SSU proteome > RPS2 component (1); Protein biosynthesis > cytosolic ribosome > small subunit (SSU) > SSU proteome > RPS3 component (1); Protein biosynthesis > cytosolic ribosome > small subunit (SSU) > SSU proteome > RPS3a component (1); Protein biosynthesis > cytosolic ribosome > small subunit (SSU) > SSU proteome > RPS4 component (1); Protein biosynthesis > cytosolic ribosome > small subunit (SSU) > SSU proteome > RPS5 component (1); Protein biosynthesis > cytosolic ribosome > small subunit (SSU) > SSU proteome > RPS6 component (1); Protein biosynthesis > cytosolic ribosome > small subunit (SSU) > SSU proteome > RPS7 component (1); Protein biosynthesis > cytosolic ribosome > small subunit (SSU) > SSU proteome > RPS8 component (1); Protein biosynthesis > cytosolic ribosome > small subunit (SSU) > SSU proteome > RPS9 component (1); Protein biosynthesis > cytosolic ribosome > small subunit (SSU) > SSU proteome > RPS10 component (1); Protein biosynthesis > cytosolic ribosome > small subunit (SSU) > SSU proteome > RPS11 component (1); Protein biosynthesis > cytosolic ribosome > small subunit (SSU) > SSU proteome > RPS12 component (1); Protein biosynthesis > cytosolic ribosome > small subunit (SSU) > SSU proteome > RPS13 component (1); Protein biosynthesis > cytosolic ribosome > small subunit (SSU) > SSU proteome > RPS14 component (1); Protein biosynthesis > cytosolic ribosome > small subunit (SSU) > SSU proteome > RPS15 component (1); Protein biosynthesis > cytosolic ribosome > small subunit (SSU) > SSU proteome > RPS15a component (1); Protein biosynthesis > cytosolic ribosome > small subunit (SSU) > SSU proteome > RPS16 component (1); Protein biosynthesis > cytosolic ribosome > small subunit (SSU) > SSU proteome > RPS17 component (1); Protein biosynthesis > cytosolic ribosome > small subunit (SSU) > SSU proteome > RPS18 component (1); Protein biosynthesis > cytosolic ribosome > small subunit (SSU) > SSU proteome > RPS19 component (1); Protein biosynthesis > cytosolic ribosome > small subunit (SSU) > SSU proteome > RPS20 component (1); Protein biosynthesis > cytosolic ribosome > small subunit (SSU) > SSU proteome > RPS21 component (1); Protein biosynthesis > cytosolic ribosome > small subunit (SSU) > SSU proteome > RPS23 component (1); Protein biosynthesis > cytosolic ribosome > small subunit (SSU) > SSU proteome > RPS24 component (1); Protein biosynthesis > cytosolic ribosome > small subunit (SSU) > SSU proteome > RPS25 component (1); Protein biosynthesis > cytosolic ribosome > small subunit (SSU) > SSU proteome > RPS26 component (1); Protein biosynthesis > cytosolic ribosome > small subunit (SSU) > SSU proteome > RPS27 component (1); Protein biosynthesis > cytosolic ribosome > small subunit (SSU) > SSU proteome > RPS27a component (1); Protein biosynthesis > cytosolic ribosome > small subunit (SSU) > SSU proteome > RPS28 component (1); Protein biosynthesis > cytosolic ribosome > small subunit (SSU) > SSU proteome > RPS29 component (1); Protein biosynthesis > cytosolic ribosome > small subunit (SSU) > SSU proteome > RPS30 component (1); Protein biosynthesis > cytosolic ribosome > small subunit (SSU) > SSU proteome > RACK1 associated component (2)

Protein biosynthesis > cytosolic ribosome > small subunit (SSU) > SSU proteome > RPSa component (1):
RPSa

Protein biosynthesis > cytosolic ribosome > small subunit (SSU) > SSU proteome > RPS2 component (1):
- RPS2 (Cytosolic 80S ribosomal protein S2; Cytosolic 40S small ribosomal subunit protein S2)

Protein biosynthesis > cytosolic ribosome > small subunit (SSU) > SSU proteome > RPS3 component (1):
- RPS3 (Ribosomal protein S3, component of cytosolic 80S ribosome and 40S small subunit)

Protein biosynthesis > cytosolic ribosome > small subunit (SSU) > SSU proteome > RPS3a component (1):
RPS3a

Protein biosynthesis > cytosolic ribosome > small subunit (SSU) > SSU proteome > RPS4 component (1):
- RPS4 (Ribosomal protein S4, component of cytosolic 80S ribosome and 40S small subunit)

Protein biosynthesis > cytosolic ribosome > small subunit (SSU) > SSU proteome > RPS5 component (1):
RPS5

Protein biosynthesis > cytosolic ribosome > small subunit (SSU) > SSU proteome > RPS6 component (1):
OSTLU_7099

Protein biosynthesis > cytosolic ribosome > small subunit (SSU) > SSU proteome > RPS7 component (1):
RPS7

Protein biosynthesis > cytosolic ribosome > small subunit (SSU) > SSU proteome > RPS8 component (1):
RPS8

Protein biosynthesis > cytosolic ribosome > small subunit (SSU) > SSU proteome > RPS9 component (1):
- OSTLU_29359 (hypothetical protein)

Protein biosynthesis > cytosolic ribosome > small subunit (SSU) > SSU proteome > RPS10 component (1):
- RPS10 (Ribosomal protein S10, component of cytosolic 80S ribosome and 40S small subunit)

Protein biosynthesis > cytosolic ribosome > small subunit (SSU) > SSU proteome > RPS11 component (1):
RPS11

Protein biosynthesis > cytosolic ribosome > small subunit (SSU) > SSU proteome > RPS12 component (1):
RPS12

Protein biosynthesis > cytosolic ribosome > small subunit (SSU) > SSU proteome > RPS13 component (1):
RPS13

Protein biosynthesis > cytosolic ribosome > small subunit (SSU) > SSU proteome > RPS14 component (1):
- RPS14 (Ribosomal protein S14, component of cytosolic 80S ribosome and 40S small subunit)

Protein biosynthesis > cytosolic ribosome > small subunit (SSU) > SSU proteome > RPS15 component (1):
OSTLU_39331

Protein biosynthesis > cytosolic ribosome > small subunit (SSU) > SSU proteome > RPS15a component (1):
- RPS15a (Ribosomal protein S15a, component of cytosolic 80S ribosome and 40S small subunit)

Protein biosynthesis > cytosolic ribosome > small subunit (SSU) > SSU proteome > RPS16 component (1):
RPS16

Protein biosynthesis > cytosolic ribosome > small subunit (SSU) > SSU proteome > RPS17 component (1):
RPS17

Protein biosynthesis > cytosolic ribosome > small subunit (SSU) > SSU proteome > RPS18 component (1):
RPS18

Protein biosynthesis > cytosolic ribosome > small subunit (SSU) > SSU proteome > RPS19 component (1):
- RPS19 (Ribosomal protein S19, component of cytosolic 80S ribosome and 40S small subunit)

Protein biosynthesis > cytosolic ribosome > small subunit (SSU) > SSU proteome > RPS20 component (1):
RPS20

Protein biosynthesis > cytosolic ribosome > small subunit (SSU) > SSU proteome > RPS21 component (1):
RPS21

Protein biosynthesis > cytosolic ribosome > small subunit (SSU) > SSU proteome > RPS23 component (1):
RPS23

Protein biosynthesis > cytosolic ribosome > small subunit (SSU) > SSU proteome > RPS24 component (1):
- RPS24 (Ribosomal protein S24, component of cytosolic 80S ribosome and 40S small subunit)

Protein biosynthesis > cytosolic ribosome > small subunit (SSU) > SSU proteome > RPS25 component (1):
RPS25

Protein biosynthesis > cytosolic ribosome > small subunit (SSU) > SSU proteome > RPS26 component (1):
- RPS26 (Ribosomal protein S26, component of cytosolic 80S ribosome and 40S small subunit)

Protein biosynthesis > cytosolic ribosome > small subunit (SSU) > SSU proteome > RPS27 component (1):
RPS27

Protein biosynthesis > cytosolic ribosome > small subunit (SSU) > SSU proteome > RPS27a component (1):
- RPS27a (Ribosomal protein S27a, component of cytosolic 80S ribosome and 40S small subunit)

Protein biosynthesis > cytosolic ribosome > small subunit (SSU) > SSU proteome > RPS28 component (1):
Rps28e

Protein biosynthesis > cytosolic ribosome > small subunit (SSU) > SSU proteome > RPS29 component (1):
RPS29

Protein biosynthesis > cytosolic ribosome > small subunit (SSU) > SSU proteome > RPS30 component (1):
RPS30

Protein biosynthesis > cytosolic ribosome > small subunit (SSU) > SSU proteome > RACK1 associated component (2):
- RACK1A (Receptor of activated protein kinase C 1A, component of 40S small ribosomal subunit)
- RACK1B (Receptor of activated protein kinase C 1B, component of 40S small ribosomal subunit)
